PlantSEED subsystem: Phosphatidylglycerol biosynthesis

Organism: Gossypium raimondii. PlantSEED functional roles with their genes and reactions; genes were assigned by protein similarity to curated Arabidopsis enzymes.

Glycerol-3-phosphate dehydrogenase [NAD+] (EC 1.1.1.8)
  genes: Gorai.012G015200.1, Gorai.006G135700.1, Gorai.010G191500.1, Gorai.006G036200.1, Gorai.012G066600.1
  NAD + Glycerol-3-phosphate <=> NADH + H+ + Glycerone-phosphate
Glycerol-3-phosphate acyltransferase (EC 2.3.1.15)
  genes: Gorai.005G258500.1, Gorai.012G158300.1, Gorai.004G145100.1, Gorai.004G235900.1, Gorai.010G045500.1, Gorai.008G098000.1, Gorai.007G033500.1, Gorai.003G185500.1, Gorai.004G182200.1, Gorai.008G116000.1
  Glycerol-3-phosphate + Acyl-[acyl-carrier protein] <=> ACP + ACYL-SN-GLYCEROL-3P
  Glycerol-3-phosphate + Palmitoyl-CoA <=> CoA + 1-Palmitoylglycerol 3-phosphate
  Glycerol-3-phosphate + strcoa <=> CoA + 1-octadecanoyl-sn-glycerol 3-phosphate
1-acyl-sn-glycerol-3-phosphate acyltransferase (EC 2.3.1.51)
  genes: Gorai.009G270900.1, Gorai.009G196500.1, Gorai.004G019400.1, Gorai.004G019300.1, Gorai.006G138600.1, Gorai.002G230000.1, Gorai.010G012300.1, Gorai.013G052400.1, Gorai.009G273900.1, Gorai.010G011800.1, Gorai.002G129600.1, Gorai.009G056600.1, Gorai.010G113400.1, Gorai.005G114800.1, Gorai.004G001000.1
  Acyl-[acyl-carrier protein] + ACYL-SN-GLYCEROL-3P <=> ACP + L-PHOSPHATIDATE
  Palmitoyl-CoA + 1-Palmitoylglycerol 3-phosphate <=> CoA + dipalmitoyl phosphatidate
Phosphatidate cytidylyltransferase (EC 2.7.7.41)
  genes: Gorai.001G175000.1, Gorai.011G010000.1, Gorai.002G093700.1, Gorai.009G182700.1, Gorai.010G250500.1, Gorai.004G032600.1
  CTP + H+ + dipalmitoyl phosphatidate <=> PPi + CDP-1,2-dipalmitoylglycerol
  CTP + H+ + 1,2-(9Z-octadecenoyl)-sn-glycero-3-phosphate <=> PPi + CDP-1,2-dioctadecenoylglycerol
CDP-diacylglycerol--glycerol-3-phosphate 3-phosphatidyltransferase (EC 2.7.8.5)
  genes: Gorai.013G024300.1, Gorai.012G092300.1
  Glycerol-3-phosphate + CDP-1,2-dipalmitoylglycerol <=> CMP + H+ + 1,2-dipalmitoyl-phosphatidylglycerol-phosphate
  Glycerol-3-phosphate + CDP-1-18:1(9Z)-2-16:0-glycerol <=> CMP + H+ + phosphatidylglycerophosphate (1-18:1(9Z), 2-16:1)

Class: Lipids

MetaCyc pathways covered: CDP-diacylglycerol biosynthesis I; CDP-diacylglycerol biosynthesis II; phosphatidylglycerol biosynthesis I (plastidic); phosphatidylglycerol biosynthesis II (non-plastidic)